Ectoine biosynthesis in Streptomyces atratus

Class: Amine and polyamine biosynthesis. Proteins placed by automatic annotation (unreviewed entries).

Sub-pathway: L-ectoine from L-aspartate 4-semialdehyde
Step 1 of 3: diaminobutyrate--2-oxoglutarate transaminase (EC 2.6.1.76). Genes: SAMN02787144_101382 (A0A1K2DBY3)
  L-2,4-diaminobutanoate + 2-oxoglutarate = L-aspartate 4-semialdehyde + L-glutamate [RHEA:11160]
